Pyrimidine degradation in Slackia heliotrinireducens DSM 20476

Genome GCF_000023885.1 (Actinomycetota); 5 of 7 orthologous groups present.

- PncA, Ureidoacrylate amidohydrolase (COG1335; EC 3.5.1.110): SHEL_RS10880 (WP_012799327.1, 197 aa)
  (1) (Z)-3-ureidoacrylate + H2O + H(+) = (Z)-3-aminoacrylate + NH4(+) + CO2. (2) (Z)-2-methylureidoacrylate + H2O + H(+) = (Z)-2-methylaminoacrylate + NH4(+) + CO2
- RidA, Enamine deaminase RidA (COG0251; EC 3.5.99.10): SHEL_RS08145 (WP_012798787.1, 127 aa), SHEL_RS10535 (WP_012799259.1, 124 aa)
  (1) 2-iminobutanoate + H2O = 2-oxobutanoate + NH4(+). (2) 2-iminopropanoate + H2O = pyruvate + NH4(+)
- NfnB, Malonic semialdehyde reductase (COG0778; EC 1.1.1.298): SHEL_RS02865 (WP_012797752.1, 166 aa), SHEL_RS08980 (WP_012798952.1, 174 aa), SHEL_RS09015 (WP_012798959.1, 295 aa), SHEL_RS11290 (WP_012799412.1, 249 aa), SHEL_RS11900 (WP_012799530.1, 250 aa), SHEL_RS12160 (WP_012799581.1, 176 aa), SHEL_RS12990 (WP_012799739.1, 174 aa), SHEL_RS15420 (WP_012797656.1, 405 aa)
  3-hydroxypropanoate + NADP(+) = 3-oxopropanoate + NADPH + H(+)
- RutF, NADH-flavin reductase (COG1853; EC 1.5.1.42): SHEL_RS00330 (WP_012797249.1, 171 aa), SHEL_RS00335 (WP_012797250.1, 194 aa), SHEL_RS01120 (WP_012797407.1, 168 aa), SHEL_RS10165 (WP_050749573.1, 182 aa), SHEL_RS12165 (WP_012799582.1, 229 aa), SHEL_RS12665 (WP_012799679.1, 187 aa)
  FMNH2 + NAD(+) = FMN + NADH + 2 H(+)
- UraA, Xanthine/uracil permease (COG2233): SHEL_RS02250 (WP_012797626.1, 467 aa)
Not found in this genome: SsuD (COG2141), YdfG (COG4221)
